Organism: Ostreococcus lucimarinus
Source: MapMan bin assignment (Mercator4 X4, Ensembl Plants 39)

Genes assigned to this bin (1):
- Ardh (arogenate dehydrogenase, putative)

MapMan bin: Amino acid metabolism > biosynthesis > shikimate family > phenylalanine and tyrosine > Tyr-insensitive prephenate dehydrogenase
Identifier: 4.1.5.2.2
Parent bin: Amino acid metabolism > biosynthesis > shikimate family > phenylalanine and tyrosine
